Enzyme classification > EC_3 hydrolases > EC_3.6 hydrolase acting on acid anhydride
Tarenaya hassleriana, MapMan bin assignment (PLAZA 5.0)

Identifier: 50.3.6
Parent bin: Enzyme classification > EC_3 hydrolases

Genes assigned to this bin (22):
THA.LOC104799512, THA.LOC104799651, THA.LOC104802654, THA.LOC104802855, THA.LOC104803223, THA.LOC104808635, THA.LOC104808728, THA.LOC104808811, THA.LOC104811038, THA.LOC104811084, THA.LOC104812704, THA.LOC104813343, THA.LOC104814301, THA.LOC104818990, THA.LOC104823204, THA.LOC104823233, THA.LOC104823773, THA.LOC104824375, THA.LOC104824991, THA.LOC104826650, THA.LOC104827259, THA.LOC104827616
